L-serine biosynthesis in Agrococcus jejuensis

Class: Amino-acid biosynthesis. Proteins placed by automatic annotation (unreviewed entries).

Sub-pathway: L-serine from 3-phospho-D-glycerate
Step 1 of 3: phosphoglycerate dehydrogenase (EC 1.1.1.95); 2-oxoglutarate reductase (EC 1.1.1.399). Genes: SAMN04489720_2612 (A0A1G8FTZ7)
  (2R)-3-phosphoglycerate + NAD(+) = 3-phosphooxypyruvate + NADH + H(+) [RHEA:12641]
  (R)-2-hydroxyglutarate + NAD(+) = 2-oxoglutarate + NADH + H(+) [RHEA:49612]
Step 2 of 3: phosphoserine transaminase (EC 2.6.1.52). Genes: SAMN04489720_0779 (A0A1G8B9M5)
  O-phospho-L-serine + 2-oxoglutarate = 3-phosphooxypyruvate + L-glutamate [RHEA:14329]
  4-(phosphooxy)-L-threonine + 2-oxoglutarate = (R)-3-hydroxy-2-oxo-4-phosphooxybutanoate + L-glutamate [RHEA:16573]
Step 3 of 3: phosphoserine phosphatase (EC 3.1.3.3). Genes: SAMN04489720_3260 (A0A1G8H8Q4)
  O-phospho-L-serine + H2O = L-serine + phosphate [RHEA:21208]
  O-phospho-D-serine + H2O = D-serine + phosphate [RHEA:24873]
